Target: Sprr2k
Organism: Mus musculus (translated from human by orthology)
Identifier: G5E8D1

Regulation collected from pathway and interaction resources:
Elf3 (ETS-related transcription factor Elf-3) induces transcription of Sprr2k [ARACNe-GTEx, ExTRI, GEREDB, SIGNOR, TRRUST, DoRothEA confidence A; PMID 10773884, 9234700]
Pou2f3 (POU domain, class 2, transcription factor 3) induces transcription of Sprr2k [ExTRI, GOA, RegNetwork, TRED, TRRUST, DoRothEA confidence A; PMID 12624109, 8816448]
Nkx3-1 (Homeobox protein Nkx-3.1) represses transcription of Sprr2k [GOA; PMID 19597465]
Stat5a (Signal transducer and activator of transcription 5A) induces transcription of Sprr2k [TFactS; PMID 16293640]
Stat5b (Signal transducer and activator of transcription 5B) induces transcription of Sprr2k [TFactS; PMID 16293640]
Binding partners, no direction known: Abl1 [Lit-BM-17, SPIKE; PMID 18155796]; Crk [Lit-BM-17, SPIKE; PMID 18155796]; Cttn [Lit-BM-17, SPIKE; PMID 18155796]; Dlg4 [Lit-BM-17, SPIKE; PMID 18155796]; Hck [Lit-BM-17, SPIKE; PMID 18155796]; Itk [Lit-BM-17, SPIKE; PMID 18155796]; Src [IntAct, Lit-BM-17, SPIKE; PMID 18155796]; Yes1 [Lit-BM-17, SPIKE; PMID 18155796]